Lysine degradation - Bordetella parapertussis 12822
KEGG pathway bpa00310
Organism: Bordetella parapertussis 12822 (Prokaryotes > Bacteria > Betaproteobacteria > Bordetella)
Projected from a reference pathway through KEGG orthologs, so not all of it need apply to this organism.
Class: Metabolism > Amino acid metabolism

## Reactions
  5-Aminopentanoate <=> 5-Oxopentanoate. 5-Aminopentanoate + 2-Oxoglutarate <=> 5-Oxopentanoate + L-Glutamate (R02274, EC 2.6.1.48). Catalysed by 4-aminobutyrate aminotransferase / (S)-3-amino-2-methylpropionate transaminase / 5-aminovalerate transaminase: BPP2431.
  5-Oxopentanoate <=> Glutarate. 5-Oxopentanoate + NAD+ + H2O <=> Glutarate + NADH + H+ (R02401, EC 1.2.1.20). Catalysed by succinate-semialdehyde dehydrogenase / glutarate-semialdehyde dehydrogenase: BPP0040, gabD (BPP0319), gabG (BPP1286), gabD (BPP2356), gabD (BPP3160), BPP3851.
  Glutaryl-CoA => Crotonoyl-CoA. Glutaryl-CoA + Electron-transferring flavoprotein <=> Crotonoyl-CoA + Reduced electron-transferring flavoprotein + CO2 (R02488, EC 1.3.8.6). Catalysed by glutaryl-CoA dehydrogenase: gcdH (BPP0656), gcdH (BPP1209).
  Crotonoyl-CoA => (S)-3-Hydroxybutanoyl-CoA. (S)-3-Hydroxybutanoyl-CoA <=> Crotonoyl-CoA + H2O (R03026, EC 4.2.1.17). Catalysed by enoyl-CoA hydratase: BPP4144; 3-hydroxyacyl-CoA dehydrogenase / enoyl-CoA hydratase / 3-hydroxybutyryl-CoA epimerase: BPP2343.
  (S)-3-Hydroxybutanoyl-CoA <=> Acetoacetyl-CoA. (S)-3-Hydroxybutanoyl-CoA + NAD+ <=> Acetoacetyl-CoA + NADH + H+ (R01975, EC 1.1.1.35). Catalysed by 3-hydroxyacyl-CoA dehydrogenase / enoyl-CoA hydratase / 3-hydroxybutyryl-CoA epimerase: BPP2343.
  Acetoacetyl-CoA => Acetyl-CoA. 2 Acetyl-CoA <=> CoA + Acetoacetyl-CoA (R00238, EC 2.3.1.9). Catalysed by acetyl-CoA C-acetyltransferase: BPP0541, BPP0572, BPP0608, BPP0658, BPP1744, BPP2344, BPP2819, BPP3146, BPP3805, BPP4216, BPP4361.
  D-Lysine <=> 6-Amino-2-oxohexanoate (R13034). Catalysed by D-lysine oxidase: BPP3800.
  Delta1-Piperideine-2-carboxylate => L-Pipecolate. L-Pipecolate + NADP+ <=> Delta1-Piperideine-2-carboxylate + NADPH + H+ (R02203, EC 1.5.1.21). Catalysed by delta1-piperideine-2-carboxylate reductase: BPP1309.
  L-2-Aminoadipate 6-semialdehyde <=> L-2-Aminoadipate (R13037). Catalysed by L-aminoadipate-semialdehyde dehydrogenase: BPP2166.
  [Dihydrolipoyllysine-residue succinyltransferase] S-glutaryldihydrolipoyllysine => Glutaryl-CoA. Glutaryl-CoA + Enzyme N6-(dihydrolipoyl)lysine <=> CoA + [Dihydrolipoyllysine-residue succinyltransferase] S-glutaryldihydrolipoyllysine (R02571, EC 2.3.1.61). Catalysed by 2-oxoglutarate dehydrogenase E2 component (dihydrolipoamide succinyltransferase): odhB (BPP3216).
  Enzyme N6-(dihydrolipoyl)lysine => Enzyme N6-(lipoyl)lysine. Enzyme N6-(dihydrolipoyl)lysine + NAD+ <=> Enzyme N6-(lipoyl)lysine + NADH + H+ (R07618, EC 1.8.1.4). Catalysed by dihydrolipoyl dehydrogenase: lpdA (BPP1464), BPP3047, odhL (BPP3215).
  D-Lysine <=> 6-Amino-2-oxohexanoate. D-Lysine + 2-Oxo acid <=> 6-Amino-2-oxohexanoate + D-Amino acid (R02851, EC 2.6.1.21). Catalysed by D-alanine transaminase: BPP0330.
  4-Trimethylammoniobutanal => 4-Trimethylammoniobutanoate. 4-Trimethylammoniobutanal + NAD+ + H2O <=> 4-Trimethylammoniobutanoate + NADH + H+ (R03283, EC 1.2.1.3). Catalysed by aldehyde dehydrogenase (NAD+): BPP4379.
